# RNA processing > RNA export > receptor-mediated nuclear transport > cargo adapter protein activities > snRNA export adaptor (PHAX)

Organism: Arabidopsis thaliana
Source: MapMan bin assignment (MapMan store resource 532)

Genes assigned to this bin (1):
- AT3G20430 (phosphorylated adapter RNA export-like protein)

Identifier: 16.3.1.2.2
Parent bin: RNA processing > RNA export > receptor-mediated nuclear transport > cargo adapter protein activities
